Organism: Antarctobacter albus. Proteins placed by automatic annotation (unreviewed entries).

Sub-pathway: dTMP from thymine
Step 1 of 2: thymidine phosphorylase (EC 2.4.2.4); pyrimidine-nucleoside phosphorylase (EC 2.4.2.2). Genes: deoA (OA50_00007, A0A0B3S7P8)
  thymidine + phosphate = 2-deoxy-alpha-D-ribose 1-phosphate + thymine [RHEA:16037]

Pathway: dTMP biosynthesis via salvage pathway (pyrimidine metabolism) in Antarctobacter albus.
